Fatty acid metabolism in Harpegnathos saltator

Class: Lipid metabolism. Proteins placed by automatic annotation (unreviewed entries).

Other members. Genes: EAI_04057 (E2C362)
